Organism: Candidatus Thioglobus autotrophicus. Proteins placed by automatic annotation (unreviewed entries).

Sub-pathway: iminoaspartate from L-aspartate (oxidase route)
Step 1 of 1: L-aspartate oxidase (EC 1.4.3.16). Genes: SP60_03120 (A0A0M4NWR7)
  L-aspartate + O2 = iminosuccinate + H2O2 [RHEA:25876]

Sub-pathway: quinolinate from iminoaspartate
Step 1 of 1: quinolinate synthase (EC 2.5.1.72). Genes: SP60_00995 (A0A0M4NG39)
  iminosuccinate + dihydroxyacetone phosphate = quinolinate + phosphate + 2 H2O + H(+) [RHEA:25888]

Sub-pathway: nicotinate D-ribonucleotide from quinolinate
Step 1 of 1: nicotinate-nucleotide diphosphorylase (carboxylating) (EC 2.4.2.19). Genes: SP60_04715 (A0A0M3TUA1)
  nicotinate beta-D-ribonucleotide + CO2 + diphosphate = quinolinate + 5-phospho-alpha-D-ribose 1-diphosphate + 2 H(+) [RHEA:12733]

Sub-pathway: deamido-NAD(+) from nicotinate D-ribonucleotide
Step 1 of 1: nicotinate-nucleotide adenylyltransferase (EC 2.7.7.18). Genes: nadD (SP60_01375, A0A0M4NG78)
  nicotinate beta-D-ribonucleotide + ATP + H(+) = deamido-NAD(+) + diphosphate [RHEA:22860]

Sub-pathway: NAD(+) from deamido-NAD(+) (L-Gln route)
Step 1 of 1: NAD(+) synthase (glutamine-hydrolyzing) (EC 6.3.5.1). Genes: nadE (SP60_00005, A0A0M3TTN2)
  deamido-NAD(+) + L-glutamine + ATP + H2O = L-glutamate + AMP + diphosphate + NAD(+) + H(+) [RHEA:24384]

Pathway: NAD(+) biosynthesis (cofactor biosynthesis) in Candidatus Thioglobus autotrophicus.
